L-histidine degradation into L-glutamate in Limimaricola soesokkakensis

Class: Amino-acid degradation. Proteins placed by automatic annotation (unreviewed entries).

Sub-pathway: N-formimidoyl-L-glutamate from L-histidine
Step 1 of 3: histidine ammonia-lyase (EC 4.3.1.3). Genes: hutH (CLV79_1074, A0A1X6ZNX3)
  L-histidine = trans-urocanate + NH4(+) [RHEA:21232]
Step 2 of 3: urocanate hydratase (EC 4.2.1.49). Genes: hutU (CLV79_1076, A0A1X6ZPC0)
  4-imidazolone-5-propanoate = trans-urocanate + H2O [RHEA:13101]
Step 3 of 3: imidazolonepropionase (EC 3.5.2.7). Genes: hutI (CLV79_1073, A0A1X6ZPU2)
  4-imidazolone-5-propanoate + H2O = N-formimidoyl-L-glutamate [RHEA:23660]
